A KEGG organism pathway
Organism: Streptococcus dysgalactiae subsp. equisimilis RE378 (Prokaryotes > Bacteria > Bacilli > Streptococcus)
Projected from a reference pathway through KEGG orthologs, so not all of it need apply to this organism.

## Genes
* lacZ (GGS_1444): beta-galactosidase [K01190; EC 3.2.1.23]
* GGS_1458: alpha-mannosidase [K01191; EC 3.2.1.24]

The pathway described above: Other glycan degradation - Streptococcus dysgalactiae subsp. equisimilis RE378
KEGG pathway sda00511
Class: Metabolism > Glycan biosynthesis and metabolism
